IMP biosynthesis via de novo pathway in Yersinia pseudotuberculosis IP 32953

Class: Purine metabolism. Proteins placed by automatic annotation (unreviewed entries).

Sub-pathway: 5-amino-1-(5-phospho-D-ribosyl)imidazole-4-carboxylate from 5-amino-1-(5-phospho-D-ribosyl)imidazole (N5-CAIR route)
Step 1 of 2: 5-(carboxyamino)imidazole ribonucleotide synthase (EC 6.3.4.18). Genes: purK (YPTB1031, Q66DL3)
  5-amino-1-(5-phospho-beta-D-ribosyl)imidazole + hydrogencarbonate + ATP = 5-carboxyamino-1-(5-phospho-D-ribosyl)imidazole + ADP + phosphate + 2 H(+) [RHEA:19317]
Step 2 of 2: 5-(carboxyamino)imidazole ribonucleotide mutase (EC 5.4.99.18). Genes: purE (YPTB1032, Q66DL2)
  5-carboxyamino-1-(5-phospho-D-ribosyl)imidazole + H(+) = 5-amino-1-(5-phospho-D-ribosyl)imidazole-4-carboxylate [RHEA:13193]

Sub-pathway: 5-amino-1-(5-phospho-D-ribosyl)imidazole-4-carboxamide from 5-amino-1-(5-phospho-D-ribosyl)imidazole-4-carboxylate
Step 2 of 2: adenylosuccinate lyase (EC 4.3.2.2). Genes: purB (YPTB2432, Q669Q2)
  (2S)-2-[5-amino-1-(5-phospho-beta-D-ribosyl)imidazole-4-carboxamido]succinate = 5-amino-1-(5-phospho-beta-D-ribosyl)imidazole-4-carboxamide + fumarate [RHEA:23920]
  N(6)-(1,2-dicarboxyethyl)-AMP = fumarate + AMP [RHEA:16853]

Sub-pathway: N(1)-(5-phospho-D-ribosyl)glycinamide from 5-phospho-alpha-D-ribose 1-diphosphate
Step 1 of 2: amidophosphoribosyltransferase (EC 2.4.2.14). Genes: purF (YPTB2612, Q668X5)
  5-phospho-beta-D-ribosylamine + L-glutamate + diphosphate = 5-phospho-alpha-D-ribose 1-diphosphate + L-glutamine + H2O [RHEA:14905]
Step 2 of 2: phosphoribosylamine--glycine ligase (EC 6.3.4.13). Genes: purD (YPTB0299, Q66FN6)
  5-phospho-beta-D-ribosylamine + glycine + ATP = N(1)-(5-phospho-beta-D-ribosyl)glycinamide + ADP + phosphate + H(+) [RHEA:17453]

Sub-pathway: N(2)-formyl-N(1)-(5-phospho-D-ribosyl)glycinamide from N(1)-(5-phospho-D-ribosyl)glycinamide (10-formyl THF route)
Step 1 of 1: phosphoribosylglycinamide formyltransferase 1 (EC 2.1.2.2). Genes: purN (YPTB2796, Q668E4)
  N(1)-(5-phospho-beta-D-ribosyl)glycinamide + (6R)-10-formyltetrahydrofolate = N(2)-formyl-N(1)-(5-phospho-beta-D-ribosyl)glycinamide + (6S)-5,6,7,8-tetrahydrofolate + H(+) [RHEA:15053]

Sub-pathway: formate from 10-formyl-5,6,7,8-tetrahydrofolate
Step 1 of 1: formyltetrahydrofolate deformylase (EC 3.5.1.10). Genes: purU (YPTB2097, Q66AN3)
  (6R)-10-formyltetrahydrofolate + H2O = (6S)-5,6,7,8-tetrahydrofolate + formate + H(+) [RHEA:19833]
